MapMan bin: Cell cycle organisation > DNA replication > preinitiation > DNA topoisomerase (TOP1)
Species: Marchantia polymorpha
Database: MapMan bin assignment (PLAZA 5.0)
Identifier: 13.2.1.5
Parent bin: Cell cycle organisation > DNA replication > preinitiation

Genes assigned to this bin (1):
- Mapoly0167s0020
